Organism: Spirodela polyrhiza
Source: MapMan bin assignment (MapMan store resource 545)

Genes assigned to this bin (1):
- spipo9g0046700

MapMan bin: Cell division > DNA replication > organelle machinery > RNA primer removal > mitochondrial RNA exonuclease
Identifier: 13.1.6.6.2
Parent bin: Cell division > DNA replication > organelle machinery > RNA primer removal
